Organism: Rhizorhabdus histidinilytica. Proteins placed by automatic annotation (unreviewed entries).

Sub-pathway: L-tryptophan from chorismate
Step 1 of 5: anthranilate synthase (EC 4.1.3.27). Genes: trpE (SAMN06295920_10957, A0A1T5FCP1)
  chorismate + L-glutamine = anthranilate + pyruvate + L-glutamate + H(+) [RHEA:21732]
Step 2 of 5: anthranilate phosphoribosyltransferase (EC 2.4.2.18). Genes: trpD (SAMN06295920_10516, A0A1T5D9Q0)
  N-(5-phospho-beta-D-ribosyl)anthranilate + diphosphate = 5-phospho-alpha-D-ribose 1-diphosphate + anthranilate [RHEA:11768]
Step 3 of 5: phosphoribosylanthranilate isomerase (EC 5.3.1.24). Genes: trpF (SAMN06295920_105236, A0A1T5DJQ5)
  N-(5-phospho-beta-D-ribosyl)anthranilate = 1-(2-carboxyphenylamino)-1-deoxy-D-ribulose 5-phosphate [RHEA:21540]
Step 4 of 5: indole-3-glycerol-phosphate synthase (EC 4.1.1.48). Genes: trpC (SAMN06295920_10523, A0A1T5DA81)
  1-(2-carboxyphenylamino)-1-deoxy-D-ribulose 5-phosphate + H(+) = (1S,2R)-1-C-(indol-3-yl)glycerol 3-phosphate + CO2 + H2O [RHEA:23476]
Step 5 of 5: tryptophan synthase (EC 4.2.1.20). Genes: trpA (SAMN06295920_105238, A0A1T5DJN1), trpB (SAMN06295920_105237, A0A1T5DJQ2)
  (1S,2R)-1-C-(indol-3-yl)glycerol 3-phosphate + L-serine = D-glyceraldehyde 3-phosphate + L-tryptophan + H2O [RHEA:10532]

Pathway: L-tryptophan biosynthesis (amino-acid biosynthesis) in Rhizorhabdus histidinilytica.
